Alpha-ribazole biosynthesis in Rhodococcus xishaensis

Class: Nucleoside biosynthesis. Proteins placed by automatic annotation (unreviewed entries).

Sub-pathway: alpha-ribazole from 5,6-dimethylbenzimidazole
Step 1 of 2: nicotinate-nucleotide--dimethylbenzimidazole phosphoribosyltransferase (EC 2.4.2.21). Genes: cobT (EGT50_03315, A0A438B3T6)
  5,6-dimethylbenzimidazole + nicotinate beta-D-ribonucleotide = alpha-ribazole 5'-phosphate + nicotinate + H(+) [RHEA:11196]
